# C5-Branched dibasic acid metabolism - Bartonella vinsonii subsp. berkhoffii
KEGG pathway bvn00660
Organism: Bartonella vinsonii subsp. berkhoffii (Prokaryotes > Bacteria > Alphaproteobacteria > Bartonella)
The steps and any description are KEGG's general ones. This genome's genes are matched to them by orthology.
Class: Metabolism > Carbohydrate metabolism

Reactions
- Pyruvate => (S)-2-Acetolactate. (S)-2-Acetolactate + CO2 <=> 2 Pyruvate (R00226, EC 2.2.1.6). Catalysed by acetolactate synthase I/II/III large subunit: ilvB (BVwin_06270).
- Itaconate <=> Itaconyl-CoA. ATP + Itaconate + CoA <=> ADP + Orthophosphate + Itaconyl-CoA (R02404, EC 6.2.1.5). Catalysed by succinyl-CoA synthetase alpha subunit: sucD (BVwin_15100); succinyl-CoA synthetase beta subunit: sucC (BVwin_15110).
